Set: KEGG_TRANSFORMATION/TRANSCRIPTION_DOMAIN-ASSOCIATED_PROTEIN
Species: Populus trichocarpa
Database: PlantGSEA
Description: transformation/transcription domain-associated protein

Genes (1):
Potri.005G114300
